# Folate biosynthesis - Francisella halioticida
KEGG pathway fha00790
Organism: Francisella halioticida (Prokaryotes > Bacteria > other Gammaproteobacteria > Francisella)
The steps and any description are KEGG's general ones. This genome's genes are matched to them by orthology.
Class: Metabolism > Metabolism of cofactors and vitamins

[Tetrahydrofolate biosynthesis, GTP => THF (module M00126, partly present)]
1. GTP => Formamidopyrimidine nucleoside triphosphate. GTP + H2O <=> Formamidopyrimidine nucleoside triphosphate (R00428, EC 3.5.4.16). Catalysed by GTP cyclohydrolase IA: CDV26_08005.
2. Formamidopyrimidine nucleoside triphosphate => 2,5-Diaminopyrimidine nucleoside triphosphate. Formamidopyrimidine nucleoside triphosphate + H2O <=> 2,5-Diaminopyrimidine nucleoside triphosphate + Formate (R05046, EC 3.5.4.16). Catalysed by GTP cyclohydrolase IA: CDV26_08005.
3. 2,5-Diaminopyrimidine nucleoside triphosphate <=> 2,5-Diamino-6-(5'-triphosphoryl-3',4'-trihydroxy-2'-oxopentyl)-amino-4-oxopyrimidine (R05048, EC 3.5.4.16). Catalysed by GTP cyclohydrolase IA: CDV26_08005.
4. 2,5-Diamino-6-(5'-triphosphoryl-3',4'-trihydroxy-2'-oxopentyl)-amino-4-oxopyrimidine => 7,8-Dihydroneopterin 3'-triphosphate. 7,8-Dihydroneopterin 3'-triphosphate + H2O <=> 2,5-Diamino-6-(5'-triphosphoryl-3',4'-trihydroxy-2'-oxopentyl)-amino-4-oxopyrimidine (R04639, EC 3.5.4.16). Catalysed by GTP cyclohydrolase IA: CDV26_08005.
5. 7,8-Dihydroneopterin 3'-triphosphate => Dihydroneopterin phosphate. Reaction R04638. No gene is listed for this step.
6. Dihydroneopterin phosphate => 7,8-Dihydroneopterin. Reaction R04621. No gene is listed for this step.
7. 7,8-Dihydroneopterin => 6-(Hydroxymethyl)-7,8-dihydropterin. 7,8-Dihydroneopterin <=> Glycolaldehyde + 6-(Hydroxymethyl)-7,8-dihydropterin (R03504, EC 4.1.2.25). Catalysed by 7,8-dihydroneopterin aldolase/epimerase/oxygenase: CDV26_07640.
8. 6-(Hydroxymethyl)-7,8-dihydropterin => 6-Hydroxymethyl-7,8-dihydropterin diphosphate. ATP + 6-(Hydroxymethyl)-7,8-dihydropterin <=> AMP + 6-Hydroxymethyl-7,8-dihydropterin diphosphate (R03503, EC 2.7.6.3). Catalysed by 2-amino-4-hydroxy-6-hydroxymethyldihydropteridine diphosphokinase / dihydropteroate synthase: folK (CDV26_07645).
9. From the product of step 7: 6-(Hydroxymethyl)-7,8-dihydropterin => Dihydropteroate. 6-(Hydroxymethyl)-7,8-dihydropterin + 4-Aminobenzoate <=> Dihydropteroate + H2O (R03066, EC 2.5.1.15). Catalysed by 2-amino-4-hydroxy-6-hydroxymethyldihydropteridine diphosphokinase / dihydropteroate synthase: folK.
10. From the product of step 8: 6-Hydroxymethyl-7,8-dihydropterin diphosphate => Dihydropteroate. 6-Hydroxymethyl-7,8-dihydropterin diphosphate + 4-Aminobenzoate <=> Diphosphate + Dihydropteroate (R03067, EC 2.5.1.15). Catalysed by 2-amino-4-hydroxy-6-hydroxymethyldihydropteridine diphosphokinase / dihydropteroate synthase: folK.
11. Dihydropteroate => Dihydrofolate. ATP + Dihydropteroate + L-Glutamate <=> ADP + Orthophosphate + Dihydrofolate (R02237, EC 6.3.2.12, 6.3.2.17). Catalysed by dihydrofolate synthase / folylpolyglutamate synthase: CDV26_02525.
12. Dihydrofolate <=> Tetrahydrofolate. Tetrahydrofolate + NAD+ <=> Dihydrofolate + NADH + H+ (R00936, EC 1.5.1.3). Catalysed by dihydrofolate reductase: CDV26_02205. Alternatively: Tetrahydrofolate + NADP+ <=> Dihydrofolate + NADPH + H+ (R00939, EC 1.5.1.3). Catalysed by dihydrofolate reductase: CDV26_02205.

[Further reactions]
- GTP => 2,5-Diamino-6-(5-phospho-D-ribosylamino)pyrimidin-4(3H)-one. GTP + 4 H2O <=> Formate + 2,5-Diamino-6-(5-phospho-D-ribosylamino)pyrimidin-4(3H)-one + 2 Orthophosphate (R00425, EC 3.5.4.25). Catalysed by 3,4-dihydroxy 2-butanone 4-phosphate synthase / GTP cyclohydrolase II: ribB (CDV26_01905).
- GTP => (8S)-3',8-Cyclo-7,8-dihydroguanosine 5'-triphosphate. GTP + S-Adenosyl-L-methionine + Reduced acceptor <=> (8S)-3',8-Cyclo-7,8-dihydroguanosine 5'-triphosphate + 5'-Deoxyadenosine + L-Methionine + Acceptor (R09394, EC 4.1.99.22). Catalysed by GTP 3',8-cyclase: CDV26_01125.
- (8S)-3',8-Cyclo-7,8-dihydroguanosine 5'-triphosphate => Precursor Z. (8S)-3',8-Cyclo-7,8-dihydroguanosine 5'-triphosphate + H2O <=> Precursor Z + Diphosphate (R11372, EC 4.6.1.17). Catalysed by cyclic pyranopterin monophosphate synthase: CDV26_01170.
- Adenylated molybdopterin => Molybdoenzyme molybdenum cofactor. Adenylated molybdopterin + Molybdate <=> Molybdoenzyme molybdenum cofactor + AMP + H2O (R09735, EC 2.10.1.1). Catalysed by molybdopterin molybdotransferase: CDV26_01165.
- 7,8-Dihydroneopterin => 7,8-Dihydroxanthopterin. 7,8-Dihydroneopterin + Oxygen <=> 7,8-Dihydroxanthopterin + Formate + Glycolaldehyde (R11037, EC 1.13.11.81). Catalysed by 7,8-dihydroneopterin aldolase/epimerase/oxygenase: CDV26_07640.
- 7,8-Dihydroneopterin <=> 7,8-Dihydromonapterin (R11073, EC 5.1.99.8). Catalysed by 7,8-dihydroneopterin aldolase/epimerase/oxygenase: CDV26_07640.
- Dihydrofolate <=> Folate. Dihydrofolate + NAD+ <=> Folate + NADH + H+ (R02235, EC 1.5.1.3). Catalysed by dihydrofolate reductase: CDV26_02205.
- Folate => Tetrahydrofolate. Tetrahydrofolate + 2 NAD+ <=> Folate + 2 NADH + 2 H+ (R00937, EC 1.5.1.3). Catalysed by dihydrofolate reductase: CDV26_02205.
- Tetrahydrofolate <=> THF-L-glutamate. ATP + Tetrahydrofolate + L-Glutamate <=> ADP + Orthophosphate + THF-L-glutamate (R00942, EC 6.3.2.17). Catalysed by dihydrofolate synthase / folylpolyglutamate synthase: CDV26_02525.
- Folate => Tetrahydrofolate. Tetrahydrofolate + 2 NADP+ <=> Folate + 2 NADPH + 2 H+ (R00940, EC 1.5.1.3). Catalysed by dihydrofolate reductase: CDV26_02205.
- Dihydrofolate <=> Folate. Dihydrofolate + NADP+ <=> Folate + NADPH + H+ (R02236, EC 1.5.1.3). Catalysed by dihydrofolate reductase: CDV26_02205.
- 7,8-Dihydrobiopterin => Tetrahydrobiopterin. Tetrahydrobiopterin + NADP+ <=> 7,8-Dihydrobiopterin + NADPH + H+ (R11765, EC 1.5.1.3). Catalysed by dihydrofolate reductase: CDV26_02205.
- Molybdoenzyme molybdenum cofactor => Guanylyl molybdenum cofactor. Molybdoenzyme molybdenum cofactor + GTP <=> Guanylyl molybdenum cofactor + Diphosphate (R11581, EC 2.7.7.77). Catalysed by molybdenum cofactor guanylyltransferase: CDV26_01150.
- Chorismate => 4-Amino-4-deoxychorismate. Chorismate + L-Glutamine <=> 4-Amino-4-deoxychorismate + L-Glutamate (R01716, EC 2.6.1.85). Catalysed by para-aminobenzoate synthetase / 4-amino-4-deoxychorismate lyase: CDV26_07630.
- 4-Amino-4-deoxychorismate => 4-Aminobenzoate. 4-Amino-4-deoxychorismate <=> 4-Aminobenzoate + Pyruvate (R05553, EC 4.1.3.38). Catalysed by para-aminobenzoate synthetase / 4-amino-4-deoxychorismate lyase: CDV26_07630.
- THF-polyglutamate <=> THF-polyglutamate. ATP + THF-polyglutamate(n) + L-Glutamate <=> ADP + Orthophosphate + THF-polyglutamate(n+1) (R04241, EC 6.3.2.17). Catalysed by dihydrofolate synthase / folylpolyglutamate synthase: CDV26_02525.
